Histidine metabolism - Apteryx rowi (Okarito brown kiwi)
KEGG pathway arow00340
Organism: Apteryx rowi (Okarito brown kiwi) (Eukaryotes > Animals > Birds > Palaeognathae)
Projected from a reference pathway through KEGG orthologs, so not all of it need apply to this organism.
Class: Metabolism > Amino acid metabolism

[Histidine degradation, histidine => N-formiminoglutamate => glutamate (module M00045, complete in this genome)]
1) L-Histidine => Urocanate. L-Histidine <=> Urocanate + Ammonia (R01168, EC 4.3.1.3). Catalysed by histidine ammonia-lyase: HAL (112966211).
2) Urocanate => 4-Imidazolone-5-propanoate. 4-Imidazolone-5-propanoate <=> Urocanate + H2O (R02914, EC 4.2.1.49). Catalysed by urocanate hydratase: UROC1 (112976581).
3) 4-Imidazolone-5-propanoate => N-Formimino-L-glutamate. 4-Imidazolone-5-propanoate + H2O <=> N-Formimino-L-glutamate (R02288, EC 3.5.2.7). Catalysed by imidazolonepropionase: AMDHD1 (112966203).
4) N-Formimino-L-glutamate => N-Formyl-L-glutamate. Reaction R02286. No gene is listed for this step.
5) N-Formyl-L-glutamate => L-Glutamate. Reaction R00525. No gene is listed for this step.
* Alternative to steps 4-5: N-Formimino-L-glutamate <=> L-Glutamate. 5-Formiminotetrahydrofolate + L-Glutamate <=> Tetrahydrofolate + N-Formimino-L-glutamate (R02287, EC 2.1.2.5). Catalysed by glutamate formiminotransferase / formiminotetrahydrofolate cyclodeaminase: FTCD (112975877).

[Further reactions]
* N(pi)-Methyl-L-histidine => beta-Alanyl-N(pi)-methyl-L-histidine. ATP + N(pi)-Methyl-L-histidine + beta-Alanine <=> ADP + Orthophosphate + beta-Alanyl-N(pi)-methyl-L-histidine (R03286, EC 6.3.2.11). Catalysed by carnosine synthase: CARNS1 (112963283).
* beta-Alanyl-N(pi)-methyl-L-histidine => N(pi)-Methyl-L-histidine. beta-Alanyl-N(pi)-methyl-L-histidine + H2O <=> beta-Alanine + N(pi)-Methyl-L-histidine (R03288, EC 3.4.13.20). Catalysed by beta-Ala-His dipeptidase: CNDP1 (112965374).
* Imidazole-4-acetaldehyde => Imidazole-4-acetate. Imidazole-4-acetaldehyde + NAD+ + H2O <=> Imidazole-4-acetate + NADH + H+ (R04065, EC 1.2.1.3). Catalysed by aldehyde dehydrogenase (NAD+): 112968814, ALDH2 (112963327); aldehyde dehydrogenase family 9 member A1: ALDH9A1 (112975020); aldehyde dehydrogenase family 7 member A1: ALDH7A1 (112961617).
* N-Formyl-L-aspartate => L-Aspartate. N-Formyl-L-aspartate + H2O <=> Formate + L-Aspartate (R00526, EC 3.5.1.15). Catalysed by aspartoacylase: ASPA (112960711).
* L-Histidine => Carnosine. ATP + L-Histidine + beta-Alanine <=> ADP + Orthophosphate + Carnosine (R01164, EC 6.3.2.11). Catalysed by carnosine synthase: CARNS1.
* Carnosine => L-Histidine. Carnosine + H2O <=> beta-Alanine + L-Histidine (R01166, EC 3.4.13.18, 3.4.13.20). Catalysed by beta-Ala-His dipeptidase: CNDP1; cytosolic nonspecific dipeptidase: CNDP2 (112965382).
* L-Histidine => Histamine. L-Histidine <=> Histamine + CO2 (R01167, EC 4.1.1.22). Catalysed by histidine decarboxylase: HDC (112963513).
* Histamine => Imidazole-4-acetaldehyde. Histamine + Oxygen + H2O <=> Imidazole-4-acetaldehyde + Ammonia + Hydrogen peroxide (R02150, EC 1.4.3.22). Catalysed by diamine oxidase: AOC1 (112973601).
* Histamine => N-Methylhistamine. S-Adenosyl-L-methionine + Histamine <=> S-Adenosyl-L-homocysteine + N-Methylhistamine (R02155, EC 2.1.1.8). Catalysed by histamine N-methyltransferase: 112977108.
* N-Methylhistamine => Methylimidazole acetaldehyde. N-Methylhistamine + H2O + Oxygen <=> Methylimidazole acetaldehyde + Ammonia + Hydrogen peroxide (R04674, EC 1.4.3.22, 1.4.3.4). Catalysed by monoamine oxidase: 112966810, 112966813; diamine oxidase: AOC1.
* Methylimidazole acetaldehyde => Methylimidazoleacetic acid. Methylimidazole acetaldehyde + NAD+ + H2O <=> Methylimidazoleacetic acid + NADH + H+ (R04996, EC 1.2.1.5). Catalysed by aldehyde dehydrogenase (NAD(P)+): 112971572, 112971601.
* Carnosine => beta-Alanyl-N(pi)-methyl-L-histidine. S-Adenosyl-L-methionine + Carnosine <=> S-Adenosyl-L-homocysteine + beta-Alanyl-N(pi)-methyl-L-histidine (R02144, EC 2.1.1.22). Catalysed by carnosine N-methyltransferase: 112974911; carnosine N-methyltransferase: 112977070.

[Compounds on the reference map, across all species]
L-Glutamate; 2-Oxoglutarate; L-Aspartate; 5-Phospho-alpha-D-ribose 1-diphosphate; L-Histidine; Carnosine; Histamine; N-Formimino-L-glutamate; Urocanate; L-Histidinol; N-Formyl-L-aspartate; N-Formyl-L-glutamate; L-Histidinol phosphate; N(pi)-Methyl-L-histidine; beta-Alanyl-N(pi)-methyl-L-histidine; 3-(Imidazol-4-yl)-2-oxopropyl phosphate; L-Histidinal; 1-(5-Phospho-D-ribosyl)-ATP; Phosphoribosyl-AMP; Imidazole-4-acetate; Imidazol-5-yl-pyruvate; N-Formimino-L-aspartate; 4-Imidazolone-5-propanoate; 1-(5-Phosphoribosyl)imidazole-4-acetate; D-erythro-1-(Imidazol-4-yl)glycerol 3-phosphate; 1-(5'-Phosphoribosyl)-5-amino-4-imidazolecarboxamide; 5-(5-Phospho-D-ribosylaminoformimino)-1-(5-phosphoribosyl)-imidazole-4-carboxamide; N-(5'-Phospho-D-1'-ribulosylformimino)-5-amino-1-(5''-phospho-D-ribosyl)-4-imidazolecarboxamide; N-Methylhistamine; Imidazole-4-acetaldehyde; (1-Ribosylimidazole)-4-acetate; 4-Imidazolone-5-acetate; 4-(beta-Acetylaminoethyl)imidazole; Hydantoin-5-propionate; Imidazole lactate; Ergothioneine; Thiourocanic acid; 4-Oxoglutaramate; Hercynine; Methylimidazole acetaldehyde; Methylimidazoleacetic acid; N-Carbamyl-L-glutamate; Isoglutamine; Formylisoglutamine; Dihydrourocanate; S-(Hercyn-2-yl)-L-cysteine S-oxide; gamma-L-Glutamyl-S-(hercyn-2-yl)-L-cysteine S-oxide

[Modules complete in this genome]
* Histidine degradation, histidine => N-formiminoglutamate => glutamate (M00045)

[Related pathways]
* Pentose phosphate pathway; Purine metabolism; Alanine, aspartate and glutamate metabolism
